Pathway: RNA degradation - Ferruginibacter albus
KEGG pathway fei03018
Organism: Ferruginibacter albus (Prokaryotes > Bacteria > Bacteroidota > Ferruginibacter)
The steps and any description are KEGG's general ones. This genome's genes are matched to them by orthology.
Class: Genetic Information Processing > Folding, sorting and degradation

Genes:
eno (K9M53_01495): phosphopyruvate hydratase [K01689; EC 4.2.1.11]
pnp (K9M53_06925): polyribonucleotide nucleotidyltransferase [K00962; EC 2.7.7.8]
rnr (K9M53_08115): ribonuclease R [K12573; EC 3.1.13.1]
K9M53_03860: DEAD/DEAH box helicase [K05592; EC 5.6.2.7]
recQ (K9M53_00275): DNA helicase RecQ [K03654; EC 5.6.2.4]
K9M53_13820: RecQ family ATP-dependent DNA helicase [K03654; EC 5.6.2.4]
rho (K9M53_00145): transcription termination factor Rho [K03628]
rny (K9M53_02275): ribonuclease Y [K18682; EC 3.1.-.-]
pfkA (K9M53_05585): 6-phosphofructokinase [K00850; EC 2.7.1.11]
dnaK (K9M53_11390): molecular chaperone DnaK [K04043]
groL (K9M53_09120): chaperonin GroEL [K04077; EC 5.6.1.7]
ppk1 (K9M53_10780): polyphosphate kinase 1 [K00937; EC 2.7.4.1]
K9M53_11100: CCA tRNA nucleotidyltransferase [K00970; EC 2.7.7.19]
